Glycerophospholipid metabolism in Virgibacillus necropolis LMG 19488
Subsystem of EMBL GEMs Virgibacillus necropolis LMG 19488, a genome-scale metabolic model of Virgibacillus necropolis LMG 19488. It holds 58 reactions and 12 genes.
The model file names no subsystems; reactions are grouped by the subsystem or pathway that their identifiers have in BiGG, VMH, KEGG or MetaCyc, so a group may be only a fragment of its pathway.

1. 2-acyl-glycerophospho-ethanolamine acyltransferase (n-C14:0) (2AGPEAT140)
   2-Acyl-sn-glycero-3-phosphoethanolamine (n-C14:0) + ATP + Tetradecanoate (n-C14:0) => AMP + Phosphatidylethanolamine (ditetradecanoyl, n-C14:0) + Diphosphate  (cytosol)

2. 2-acyl-glycerophospho-ethanolamine acyltransferase (n-C14:1) (2AGPEAT141)
   2-Acyl-sn-glycero-3-phosphoethanolamine (n-C14:1) + ATP + Tetradecenoate (n-C14:1) => AMP + Phosphatidylethanolamine (ditetradec-7-enoyl, n-C14:1) + Diphosphate  (cytosol)

3. 2-acyl-glycerophospho-ethanolamine acyltransferase (n-C16:1) (2AGPEAT161)
   2-Acyl-sn-glycero-3-phosphoethanolamine (n-C16:1) + ATP + Hexadecenoate (n-C16:1) => AMP + Phosphatidylethanolamine (dihexadec-9enoyl, n-C16:1) + Diphosphate  (cytosol)

4. Diacylglycerol kinase (n-C16:0) (DAGK160), EC 2.7.1.107
   1,2-Diacyl-sn-glycerol (dihexadecanoyl, n-C16:0) + ATP => ADP + H+ + 1,2-dihexadecanoyl-sn-glycerol 3-phosphate  (cytosol)
   Genes: WP_089532047.1

5. CDP-diacylglycerol synthetase (n-C16:0) (DASYN160), EC 2.7.7.41
   CTP + H+ + 1,2-dihexadecanoyl-sn-glycerol 3-phosphate => CDP-1,2-dihexadecanoylglycerol + Diphosphate  (cytosol)
   Genes: WP_089531858.1

6. Phosphatidylserine syntase (n-C16:0) (PSSA160), EC 2.7.8.8
   CDP-1,2-dihexadecanoylglycerol + L-Serine => CMP + H+ + Phosphatidylserine (dihexadecanoyl, n-C16:0)  (cytosol)

7. Phosphatidylserine decarboxylase (n-C16:0) (PSD160), EC 4.1.1.65
   H+ + Phosphatidylserine (dihexadecanoyl, n-C16:0) => CO2 + Phosphatidylethanolamine (dihexadecanoyl, n-C16:0)  (cytosol)

8. Glycerophosphodiester phosphodiesterase (Glycerophosphoglycerol) (GPDDA4), EC 3.1.4.46
   Glycerophosphoglycerol + H2O => Glycerol + Glycerol 3-phosphate + H+  (cytosol)
   Genes: WP_089530696.1 or WP_089532202.1 or WP_089534027.1

9. Glycerol-3-phosphate acyltransferase (C12:0) (G3PAT120), EC 2.3.1.15
   Dodecanoyl-ACP (n-C12:0ACP) + Glycerol 3-phosphate => 1-dodecanoyl-sn-glycerol 3-phosphate + Acyl carrier protein  (cytosol)
   Genes: WP_089532626.1

10. 1-tetradecanoyl-sn-glycerol 3-phosphate O-acyltransferase (n-C12:0) (AGPAT120), EC 2.3.1.51
   1-dodecanoyl-sn-glycerol 3-phosphate + Dodecanoyl-ACP (n-C12:0ACP) => Acyl carrier protein + 1,2-didodecanoyl-sn-glycerol 3-phosphate  (cytosol)
   Genes: WP_089533902.1

11. CDP-diacylglycerol synthetase (n-C12:0) (DASYN120), EC 2.7.7.41
   CTP + H+ + 1,2-didodecanoyl-sn-glycerol 3-phosphate => CDP-1,2-didodecanoylglycerol + Diphosphate  (cytosol)
   Genes: WP_089531858.1

12. Phosphatidylglycerol synthase (n-C12:0) (PGSA120), EC 2.7.8.5
   CDP-1,2-didodecanoylglycerol + Glycerol 3-phosphate => CMP + H+ + Phosphatidylglycerophosphate (didodecanoyl, n-C12:0)  (cytosol)

13. Phosphatidylglycerol phosphate phosphatase (n-C14:0) (PGPP120), EC 3.1.3.27
   H2O + Phosphatidylglycerophosphate (didodecanoyl, n-C12:0) => Phosphatidylglycerol (didodecanoyl, n-C12:0) + Phosphate  (cytosol)

14. Phosphatidate phosphatase (n-C12:0) (PAPA120)
   H2O + 1,2-didodecanoyl-sn-glycerol 3-phosphate => 1,2-Diacyl-sn-glycerol (didodecanoyl, n-C12:0) + Phosphate  (cytosol)

15. Diacylglycerol kinase (n-C12:0) (DAGK120)
   1,2-Diacyl-sn-glycerol (didodecanoyl, n-C12:0) + ATP => ADP + H+ + 1,2-didodecanoyl-sn-glycerol 3-phosphate  (cytosol)
   Genes: WP_089532047.1

16. Glycerol-3-phosphate acyltransferase (C14:0) (G3PAT140), EC 2.3.1.15
   Glycerol 3-phosphate + Myristoyl-ACP (n-C14:0ACP) => 1-tetradecanoyl-sn-glycerol 3-phosphate + Acyl carrier protein  (cytosol)
   Genes: WP_089532626.1

17. 1-tetradecanoyl-sn-glycerol 3-phosphate O-acyltransferase (n-C14:0) (AGPAT140), EC 2.3.1.51
   1-tetradecanoyl-sn-glycerol 3-phosphate + Myristoyl-ACP (n-C14:0ACP) => Acyl carrier protein + 1,2-ditetradecanoyl-sn-glycerol 3-phosphate  (cytosol)
   Genes: WP_089533902.1

18. Phosphatidate phosphatase (n-C14:0) (PAPA140)
   H2O + 1,2-ditetradecanoyl-sn-glycerol 3-phosphate => 1,2-Diacyl-sn-glycerol (ditetradecanoyl, n-C14:0) + Phosphate  (cytosol)

19. Diacylglycerol kinase (n-C14:0) (DAGK140)
   1,2-Diacyl-sn-glycerol (ditetradecanoyl, n-C14:0) + ATP => ADP + H+ + 1,2-ditetradecanoyl-sn-glycerol 3-phosphate  (cytosol)
   Genes: WP_089532047.1

20. Glycerol-3-phosphate acyltransferase (C16:0) (G3PAT160), EC 2.3.1.15
   Glycerol 3-phosphate + Palmitoyl-ACP (n-C16:0ACP) => 1-hexadecanoyl-sn-glycerol 3-phosphate + Acyl carrier protein  (cytosol)
   Genes: WP_089532457.1 or WP_089532626.1

21. 1-hexadecanoyl-sn-glycerol 3-phosphate O-acyltransferase (n-C16:0) (AGPAT160), EC 2.3.1.51
   1-hexadecanoyl-sn-glycerol 3-phosphate + Palmitoyl-ACP (n-C16:0ACP) => Acyl carrier protein + 1,2-dihexadecanoyl-sn-glycerol 3-phosphate  (cytosol)
   Genes: WP_089533902.1

22. Glycerol-3-phosphate acyltransferase (C16:1) (G3PAT161), EC 2.3.1.15
   Glycerol 3-phosphate + Cis-hexadec-9-enoyl-[acyl-carrier protein] (n-C16:1) => 1-hexadec-9-enoyl-sn-glycerol 3-phosphate + Acyl carrier protein  (cytosol)
   Genes: WP_089532457.1 or WP_089532626.1

23. 1-hexadec-7-enoyl-sn-glycerol 3-phosphate O-acyltransferase (n-C16:1) (AGPAT161), EC 2.3.1.51
   1-hexadec-9-enoyl-sn-glycerol 3-phosphate + Cis-hexadec-9-enoyl-[acyl-carrier protein] (n-C16:1) => Acyl carrier protein + 1,2-dihexadec-9-enoyl-sn-glycerol 3-phosphate  (cytosol)
   Genes: WP_089533902.1

24. Glycerol-3-phosphate acyltransferase (C18:0) (G3PAT180), EC 2.3.1.15
   Glycerol 3-phosphate + Octadecanoyl-ACP (n-C18:0ACP) => 1-octadecanoyl-sn-glycerol 3-phosphate + Acyl carrier protein  (cytosol)
   Genes: WP_089532457.1 or WP_089532626.1

25. 1-octadecanoyl-sn-glycerol 3-phosphate O-acyltransferase (n-C18:0) (AGPAT180), EC 2.3.1.51
   1-octadecanoyl-sn-glycerol 3-phosphate + Octadecanoyl-ACP (n-C18:0ACP) => Acyl carrier protein + 1,2-dioctadecanoyl-sn-glycerol 3-phosphate  (cytosol)
   Genes: WP_089533902.1

26. CDP-diacylglycerol synthetase (n-C18:0) (DASYN180), EC 2.7.7.41
   CTP + H+ + 1,2-dioctadecanoyl-sn-glycerol 3-phosphate => CDP-1,2-dioctadecanoylglycerol + Diphosphate  (cytosol)
   Genes: WP_089531858.1

27. Phosphatidylserine syntase (n-C18:0) (PSSA180), EC 2.7.8.8
   CDP-1,2-dioctadecanoylglycerol + L-Serine => CMP + H+ + Phosphatidylserine (dioctadecanoyl, n-C18:0)  (cytosol)

28. Phosphatidylserine decarboxylase (n-C18:0) (PSD180), EC 4.1.1.65
   H+ + Phosphatidylserine (dioctadecanoyl, n-C18:0) => CO2 + Phosphatidylethanolamine (dioctadecanoyl, n-C18:0)  (cytosol)

29. Phosphatidate phosphatase (n-C18:0) (PAPA180)
   H2O + 1,2-dioctadecanoyl-sn-glycerol 3-phosphate => 1,2-Diacyl-sn-glycerol (dioctadecanoyl, n-C18:0) + Phosphate  (cytosol)

30. Diacylglycerol kinase (n-C18:0) (DAGK180)
   1,2-Diacyl-sn-glycerol (dioctadecanoyl, n-C18:0) + ATP => ADP + H+ + 1,2-dioctadecanoyl-sn-glycerol 3-phosphate  (cytosol)
   Genes: WP_089532047.1

31. Glycerol-3-phosphate acyltransferase (C18:1) (G3PAT181), EC 2.3.1.15
   Glycerol 3-phosphate + Cis-octadec-11-enoyl-[acyl-carrier protein] (n-C18:1) => 1-octadec-11-enoyl-sn-glycerol 3-phosphate + Acyl carrier protein  (cytosol)
   Genes: WP_089532457.1 or WP_089532626.1

32. 1-octadec-7-enoyl-sn-glycerol 3-phosphate O-acyltransferase (n-C18:1) (AGPAT181), EC 2.3.1.51
   1-octadec-11-enoyl-sn-glycerol 3-phosphate + Cis-octadec-11-enoyl-[acyl-carrier protein] (n-C18:1) => Acyl carrier protein + 1,2-dioctadec-11-enoyl-sn-glycerol 3-phosphate  (cytosol)
   Genes: WP_089533902.1

33. Glycerol-3-phosphate dehydrogenase (NAD) (G3PD1), EC 1.1.1.94
   Glycerol 3-phosphate + NAD+ <=> Dihydroxyacetone phosphate + H+ + NADH  (cytosol)
   Genes: WP_089530706.1 or WP_089532351.1

34. Glycerol 3 phosphate dehydrogenase  menaquinone 7 (G3PD4)
   Glycerol 3-phosphate + Menaquinone 7 => Dihydroxyacetone phosphate + Menaquinol 7  (cytosol)
   Genes: WP_089531605.1

35. Lysophospholipase L2 (2-acylglycerophosphotidate, n-C12:0) (LPLIPAL2A120), EC 3.1.1.5
   2-dodecanoyl-sn-glycerol 3-phosphate + H2O => Dodecanoate (n-C12:0) + Glycerol 3-phosphate + 2 H+  (cytosol)

36. 2-acyl-glycerophospho-ethanolamine acyltransferase (n-C12:0) (2AGPEAT120)
   2-Acyl-sn-glycero-3-phosphoethanolamine (n-C12:0) + ATP + Dodecanoate (n-C12:0) => AMP + Phosphatidylethanolamine (didodecanoyl, n-C12:0) + Diphosphate  (cytosol)

37. Lysophospholipase L2 (2-acylglycerophosphotidate, n-C18:1) (LPLIPAL2A181)
   2-octadec-11-enoyl-sn-glycerol 3-phosphate + H2O => Glycerol 3-phosphate + 2 H+ + Octadecenoate (n-C18:1)  (cytosol)

38. Lysophospholipase L2 (2-acylglycerophosphoethanolamine, n-C16:0) (LPLIPAL2E160), EC 3.1.1.5
   2-Acyl-sn-glycero-3-phosphoethanolamine (n-C16:0) + H2O => Sn-Glycero-3-phosphoethanolamine + H+ + Hexadecanoate (n-C16:0)  (cytosol)
   Genes: WP_089531624.1

39. Glycerophosphodiester phosphodiesterase (Glycerophosphoethanolamine) (GPDDA2), EC 3.1.4.46
   Sn-Glycero-3-phosphoethanolamine + H2O => Ethanolamine + Glycerol 3-phosphate + H+  (cytosol)
   Genes: WP_089530696.1 or WP_089532202.1 or WP_089534027.1

40. Lysophospholipase L2 (2-acylglycerophosphoethanolamine, n-C18:0) (LPLIPAL2E180), EC 3.1.1.5
   2-Acyl-sn-glycero-3-phosphoethanolamine (n-C18:0) + H2O => Sn-Glycero-3-phosphoethanolamine + H+ + Octadecanoate (n-C18:0)  (cytosol)
   Genes: WP_089531624.1

41. 2-acyl-glycerophospho-ethanolamine acyltransferase (n-C18:0) (2AGPEAT180), EC 2.3.1.40
   2-Acyl-sn-glycero-3-phosphoethanolamine (n-C18:0) + ATP + Octadecanoate (n-C18:0) => AMP + Phosphatidylethanolamine (dioctadecanoyl, n-C18:0) + Diphosphate  (cytosol)

42. Phosphatidate phosphatase (periplasmic, n-C16:0) (PAPA160pp), EC 3.1.3.4
   H2O + 1,2-dihexadecanoyl-sn-glycerol 3-phosphate => 1,2-Diacyl-sn-glycerol (dihexadecanoyl, n-C16:0) + Phosphate  (periplasm)

43. Phospholipase A1 (phosphatidate, n-C12:0) (periplasm) (PLIPA1A120pp), EC 3.1.1.32
   H2O + 1,2-didodecanoyl-sn-glycerol 3-phosphate => 2-dodecanoyl-sn-glycerol 3-phosphate + Dodecanoate (n-C12:0)  (periplasm)

44. Phospholipase A1 (phosphatidate, n-C18:1) (periplasm) (PLIPA1A181pp)
   H2O + 1,2-dioctadec-11-enoyl-sn-glycerol 3-phosphate => 2-octadec-11-enoyl-sn-glycerol 3-phosphate + Octadecenoate (n-C18:1)  (periplasm)

45. Phospholipase A1 (phosphatidylethanolamine, n-C12:0) (periplasm) (PLIPA1E120pp)
   H2O + Phosphatidylethanolamine (didodecanoyl, n-C12:0) => 2-Acyl-sn-glycero-3-phosphoethanolamine (n-C12:0) + Dodecanoate (n-C12:0) + H+  (periplasm)

46. Phospholipase A1 (phosphatidylethanolamine, n-C14:0) (periplasm) (PLIPA1E140pp)
   H2O + Phosphatidylethanolamine (ditetradecanoyl, n-C14:0) => 2-Acyl-sn-glycero-3-phosphoethanolamine (n-C14:0) + H+ + Tetradecanoate (n-C14:0)  (periplasm)

47. Phospholipase A1 (phosphatidylethanolamine, n-C14:1) (periplasm) (PLIPA1E141pp)
   H2O + Phosphatidylethanolamine (ditetradec-7-enoyl, n-C14:1) => 2-Acyl-sn-glycero-3-phosphoethanolamine (n-C14:1) + H+ + Tetradecenoate (n-C14:1)  (periplasm)

48. Phospholipase A1 (phosphatidylethanolamine, n-C16:0) (periplasm) (PLIPA1E160pp), EC 3.1.1.32
   H2O + Phosphatidylethanolamine (dihexadecanoyl, n-C16:0) => 2-Acyl-sn-glycero-3-phosphoethanolamine (n-C16:0) + H+ + Hexadecanoate (n-C16:0)  (periplasm)

49. Phospholipase A1 (phosphatidylethanolamine, n-C16:1) (periplasm) (PLIPA1E161pp)
   H2O + Phosphatidylethanolamine (dihexadec-9enoyl, n-C16:1) => 2-Acyl-sn-glycero-3-phosphoethanolamine (n-C16:1) + H+ + Hexadecenoate (n-C16:1)  (periplasm)

50. Phospholipase A1 (phosphatidylethanolamine, n-C18:0) (periplasm) (PLIPA1E180pp), EC 3.1.1.32
   H2O + Phosphatidylethanolamine (dioctadecanoyl, n-C18:0) => 2-Acyl-sn-glycero-3-phosphoethanolamine (n-C18:0) + H+ + Octadecanoate (n-C18:0)  (periplasm)

51. Phospholipase A2 (phosphatidate, n-C14:0) (periplasm) (PLIPA2A140pp), EC 3.1.1.4
   H2O + 1,2-ditetradecanoyl-sn-glycerol 3-phosphate => 1-tetradecanoyl-sn-glycerol 3-phosphate + H+ + Tetradecanoate (n-C14:0)  (periplasm)

52. Lysophospholipase L1 (2-acylglycerophosphotidate, n-C14:0) (periplasm) (LPLIPAL1A140pp), EC 3.1.1.5
   1-tetradecanoyl-sn-glycerol 3-phosphate + H2O => Glycerol 3-phosphate + H+ + Tetradecanoate (n-C14:0)  (periplasm)

53. Phospholipase A2 (phosphatidate, n-C16:1) (periplasm) (PLIPA2A161pp)
   H2O + 1,2-dihexadec-9-enoyl-sn-glycerol 3-phosphate => 1-hexadec-9-enoyl-sn-glycerol 3-phosphate + H+ + Hexadecenoate (n-C16:1)  (periplasm)

54. Lysophospholipase L1 (2-acylglycerophosphotidate, n-C16:1) (periplasm) (LPLIPAL1A161pp)
   1-hexadec-9-enoyl-sn-glycerol 3-phosphate + H2O => Glycerol 3-phosphate + H+ + Hexadecenoate (n-C16:1)  (periplasm)

55. Phospholipase A2 (phosphatidate, n-C18:0) (periplasm) (PLIPA2A180pp), EC 3.1.1.4
   H2O + 1,2-dioctadecanoyl-sn-glycerol 3-phosphate => 1-octadecanoyl-sn-glycerol 3-phosphate + H+ + Octadecanoate (n-C18:0)  (periplasm)

56. Lysophospholipase L1 (2-acylglycerophosphotidate, n-C18:0) (periplasm) (LPLIPAL1A180pp), EC 3.1.1.5
   1-octadecanoyl-sn-glycerol 3-phosphate + H2O => Glycerol 3-phosphate + H+ + Octadecanoate (n-C18:0)  (periplasm)

57. Phospholipase A2 (phosphatidylglycerol, n-C12:0) (periplasm) (PLIPA2G120pp)
   H2O + Phosphatidylglycerol (didodecanoyl, n-C12:0) => 1-Acyl-sn-glycero-3-phosphoglycerol (n-C12:0) + Dodecanoate (n-C12:0) + H+  (periplasm)

58. Lysophospholipase L1 (2-acylglycerophosphoglycerol, n-C12:0) (periplasm) (LPLIPAL1G120pp)
   1-Acyl-sn-glycero-3-phosphoglycerol (n-C12:0) + H2O => Dodecanoate (n-C12:0) + Glycerophosphoglycerol + H+  (periplasm)

Genes: WP_089533902.1, WP_089532047.1, WP_089531858.1, WP_089532626.1, WP_089532457.1, WP_089530706.1, WP_089532351.1, WP_089531605.1, WP_089530696.1, WP_089532202.1, WP_089534027.1, WP_089531624.1